Glyoxylate and dicarboxylate metabolism - Pectinophora gossypiella (pink bollworm)
KEGG pathway pgw00630
Organism: Pectinophora gossypiella (pink bollworm) (Eukaryotes > Animals > Insects > Lepidoptera)
Genes are placed on KEGG's reference pathway by orthology. The organism may not use every step.
Class: Metabolism > Carbohydrate metabolism

## Photorespiration (module M00532, partly present)
1) D-Ribulose 1,5-bisphosphate => 2-Phosphoglycolate + 3-Phospho-D-glycerate. Reaction R03140. No gene is listed for this step.
2) 2-Phosphoglycolate => Glycolate. 2-Phosphoglycolate + H2O <=> Glycolate + Orthophosphate (R01334, EC 3.1.3.18). Catalysed by phosphoglycolate phosphatase: 126372372.
3) Glycolate + Oxygen <=> Glyoxylate + Hydrogen peroxide (R00475, EC 1.1.3.15). Catalysed by (S)-2-hydroxy-acid oxidase: Hao (126381968).
4) Hydrogen peroxide => Oxygen. 2 Hydrogen peroxide <=> Oxygen + 2 H2O (R00009, EC 1.11.1.6). Catalysed by catalase: 126366975, 126366977, 126371592, Cat (126380015).
5) From the product of step 3: Glyoxylate + L-Glutamate => 2-Oxoglutarate + Glycine. Glycine + 2-Oxoglutarate <=> Glyoxylate + L-Glutamate (R00372, EC 2.6.1.44). Catalysed by alanine-glyoxylate transaminase / (R)-3-amino-2-methylpropionate-pyruvate transaminase: 126372489; alanine-glyoxylate transaminase / serine-glyoxylate transaminase / serine-pyruvate transaminase: Agxt (126372242).
* Alternative to step 5: Glyoxylate => Glycine. L-Alanine + Glyoxylate <=> Pyruvate + Glycine (R00369, EC 2.6.1.44). Catalysed by alanine-glyoxylate transaminase / (R)-3-amino-2-methylpropionate-pyruvate transaminase: 126372489; alanine-glyoxylate transaminase / serine-glyoxylate transaminase / serine-pyruvate transaminase: Agxt.
6) Glycine => L-Serine. 5,10-Methylenetetrahydrofolate + Glycine + H2O <=> Tetrahydrofolate + L-Serine (R00945, EC 2.1.2.1). Catalysed by glycine hydroxymethyltransferase: Shmt (126369044).
7) L-Serine + Glyoxylate <=> Hydroxypyruvate + Glycine (R00588, EC 2.6.1.45). Catalysed by alanine-glyoxylate transaminase / serine-glyoxylate transaminase / serine-pyruvate transaminase: Agxt.
8) Hydroxypyruvate => D-Glycerate. D-Glycerate + NAD+ <=> Hydroxypyruvate + NADH + H+ (R01388, EC 1.1.1.81). Catalysed by glyoxylate/hydroxypyruvate reductase: 126373996. Alternatively: D-Glycerate + NADP+ <=> Hydroxypyruvate + NADPH + H+ (R01392, EC 1.1.1.79, 1.1.1.81). Catalysed by glyoxylate/hydroxypyruvate reductase: 126373996.
9) D-Glycerate => 3-Phospho-D-glycerate. Reaction R01514. No gene is listed for this step.
10) From the product of step 7: Glycine => Ammonia. Glycine + Tetrahydrofolate + NAD+ <=> 5,10-Methylenetetrahydrofolate + Ammonia + CO2 + NADH + H+ (R01221, EC 1.4.1.27). Catalysed by glycine cleavage system P protein (glycine dehydrogenase): 126366995; dihydrolipoyl dehydrogenase: DLDH (126367161); glycine cleavage system T protein (aminomethyltransferase): 126380212; glycine cleavage system H protein: 126372816, 126380488.

## Glyoxylate cycle (module M00012, partly present)
1) Acetyl-CoA + Oxaloacetate <=> Citrate. Citrate + CoA <=> Acetyl-CoA + H2O + Oxaloacetate (R00351, EC 2.3.3.1). Catalysed by citrate synthase: kdn (126379803).
2) Citrate <=> cis-Aconitate. Citrate <=> cis-Aconitate + H2O (R01325, EC 4.2.1.3). Catalysed by aconitate hydratase: mAcon1 (126369209), 126379389.
3) cis-Aconitate <=> Isocitrate. Isocitrate <=> cis-Aconitate + H2O (R01900, EC 4.2.1.3). Catalysed by aconitate hydratase: mAcon1, 126379389.
4) Isocitrate => Glyoxylate. Reaction R00479. No gene is listed for this step.
5) Acetyl-CoA + Glyoxylate => (S)-Malate. Reaction R00472 or R00473 then R10612. No gene is listed for this step.
6) (S)-Malate <=> Oxaloacetate. (S)-Malate + NAD+ <=> Oxaloacetate + NADH + H+ (R00342, EC 1.1.1.37). Catalysed by malate dehydrogenase: Mdh1 (126368453); malate dehydrogenase: 126366451, 126366452, 126368202, 126371996, 126374088, Mdh2 (126376276).

## Further reactions
* Acetyl-CoA => Acetoacetyl-CoA. 2 Acetyl-CoA <=> CoA + Acetoacetyl-CoA (R00238, EC 2.3.1.9). Catalysed by acetyl-CoA C-acetyltransferase: Acat1 (126371260).
* Glycolate <=> Glyoxylate. Glycolate + NADP+ <=> Glyoxylate + NADPH + H+ (R00465, EC 1.1.1.79). Catalysed by glyoxylate/hydroxypyruvate reductase: 126373996.
* L-Glutamate => L-Glutamine. ATP + L-Glutamate + Ammonia <=> ADP + Orthophosphate + L-Glutamine (R00253, EC 6.3.1.2). Catalysed by glutamine synthetase: 126366876, 126367666, 126367667, Gs2 (126379808).
* Hydroxypyruvate <=> 2-Hydroxy-3-oxopropanoate (R01394, EC 5.3.1.22). Catalysed by hydroxypyruvate isomerase: Gip (126379952).
* D-Glycerate => 2-Phospho-D-glycerate. D-Glycerate + ATP <=> 2-Phospho-D-glycerate + ADP (R08572, EC 2.7.1.165). Catalysed by glycerate 2-kinase: 126377098.
* Acetate => Acetyl-CoA. ATP + Acetate + CoA <=> AMP + Diphosphate + Acetyl-CoA (R00235, EC 6.2.1.1). Catalysed by acetyl-CoA synthetase: AcCoAS (126379850).
* N-Formylderivatives => Formate. L-Formylkynurenine + H2O <=> Formate + L-Kynurenine (R01959, EC 3.5.1.9). Catalysed by arylformamidase: 126381512.

## Compounds on the reference map, across all species
Oxygen; CO2; Ammonia; Pyruvate; Acetyl-CoA; L-Glutamate; 2-Oxoglutarate; Hydrogen peroxide; Acetate; Oxaloacetate; Glycine; Succinate; Glyoxylate; Formate; L-Glutamine; L-Serine; Succinyl-CoA; Propanoyl-CoA; Glycerone phosphate; Butanoyl-CoA; (S)-Malate; Citrate; Glycolate; Hydroxypyruvate; 3-Phospho-D-glycerate; Oxalate; D-Glycerate; Glycolaldehyde; Isocitrate; Oxalyl-CoA; Acetoacetyl-CoA; cis-Aconitate; meso-Tartaric acid; 2-Phospho-D-glycerate; (S)-Methylmalonyl-CoA; Formyl-CoA; Crotonoyl-CoA; Pentanoyl-CoA; (R,R)-Tartaric acid; Dihydroxyfumarate; 2-Phosphoglycolate; 4-Hydroxy-2-oxoglutarate; 2-Hydroxy-3-oxopropanoate; D-Ribulose 1,5-bisphosphate; (R)-Methylmalonyl-CoA; Ethylene glycol; Mesaconate; 3-Ethylmalate; 3-Oxalomalate; 3-Propylmalate; Formyl phosphate; 2-Hydroxy-3-oxoadipate; 2-Hydroxy-3-oxosuccinate; trans-2,3-Epoxysuccinate; (R)-3-Hydroxybutanoyl-CoA; L-threo-3-Methylaspartate; L-Malyl-CoA; L-erythro-3-Methylmalyl-CoA; 2-Methylfumaryl-CoA; N-Formylderivatives; (2S)-Ethylmalonyl-CoA; (2S)-Methylsuccinyl-CoA; (2R)-Ethylmalonyl-CoA; D-Ribulose 1-phosphate

## Modules complete in this genome
* Glycine cleavage system (M00621)

## Related pathways
* Glycolysis / Gluconeogenesis; Citrate cycle (TCA cycle); Pentose phosphate pathway; Ascorbate and aldarate metabolism; Fatty acid degradation; Purine metabolism; Alanine, aspartate and glutamate metabolism; Glycine, serine and threonine metabolism; Pyruvate metabolism; Vitamin B6 metabolism; Nitrogen metabolism
